Pathway: Protein export - Desulfuromonas versatilis
KEGG pathway dve03060
Organism: Desulfuromonas versatilis (Prokaryotes > Bacteria > Thermodesulfobacteriota > Desulfuromonas)
The steps and any description are KEGG's general ones. This genome's genes are matched to them by orthology.
Class: Genetic Information Processing > Folding, sorting and degradation

[Genes]
secY (DESUT3_11310): protein translocase subunit SecY [K03076]
secE (DESUT3_10980): protein translocase subunit SecE [K03073]
DESUT3_19270: hypothetical protein [K03075]
secD (DESUT3_25010): protein translocase subunit SecD [K03072]
DESUT3_27380: hypothetical protein [K03072]
secF (DESUT3_25000): protein-export membrane protein SecF [K03074]
yajC (DESUT3_25020): preprotein translocase subunit YajC [K03210]
yidC (DESUT3_00120): membrane protein insertase YidC [K03217]
DESUT3_13200: hypothetical protein [K03070; EC 7.4.2.8]
secA (DESUT3_14580): protein translocase subunit SecA [K03070; EC 7.4.2.8]
ffh (DESUT3_10080): signal recognition particle protein [K03106; EC 3.6.5.4]
DESUT3_12360: hypothetical protein [K03110]
tatB (DESUT3_00360): Sec-independent protein translocase protein TatA [K03116]
DESUT3_07400: hypothetical protein [K03116]
DESUT3_10420: hypothetical protein [K03116]
tatA (DESUT3_12070): Sec-independent protein translocase protein TatA [K03116]
tatC_1 (DESUT3_00350): Sec-independent protein translocase protein TatC [K03118]
tatC_2 (DESUT3_07060): Sec-independent protein translocase protein TatC [K03118]
lepB (DESUT3_20610): signal peptidase I [K03100; EC 3.4.21.89]
lspA_2 (DESUT3_35510): lipoprotein signal peptidase [K03101; EC 3.4.23.36]
lspA_1 (DESUT3_06370): lipoprotein signal peptidase [K03101; EC 3.4.23.36]
